XMP biosynthesis via de novo pathway in Gordonia spumicola

Class: Purine metabolism. Proteins placed by automatic annotation (unreviewed entries).

Sub-pathway: XMP from IMP
Step 1 of 1: IMP dehydrogenase (EC 1.1.1.205). Genes: guaB (nbrc107696_23340, A0A7I9V920)
  IMP + NAD(+) + H2O = XMP + NADH + H(+) [RHEA:11708]
